L-phenylalanine biosynthesis in Neotamlana nanhaiensis

Class: Amino-acid biosynthesis. Proteins placed by automatic annotation (unreviewed entries).

Sub-pathway: phenylpyruvate from prephenate
Step 1 of 1: prephenate dehydratase (EC 4.2.1.51). Genes: PK35_10080 (A0A0D7W0I4)
  prephenate + H(+) = 3-phenylpyruvate + CO2 + H2O [RHEA:21648]
